# beta-Alanine metabolism - Arcobacter porcinus
KEGG pathway apoc00410
Organism: Arcobacter porcinus (Prokaryotes > Bacteria > Campylobacterota > Arcobacter)
Projected from a reference pathway through KEGG orthologs, so not all of it need apply to this organism.
Class: Metabolism > Metabolism of other amino acids

[Reactions]
- beta-Alanine => Pantothenate. ATP + (R)-Pantoate + beta-Alanine <=> AMP + Diphosphate + Pantothenate (R02473, EC 6.3.2.1). Catalysed by pantoate--beta-alanine ligase: panC (APORC_0238).
- L-Aspartate => beta-Alanine. L-Aspartate <=> beta-Alanine + CO2 (R00489, EC 4.1.1.11). Catalysed by aspartate 1-decarboxylase: panD (APORC_1686).

[Compounds on the reference map, across all species]
Acetyl-CoA; L-Aspartate; Malonyl-CoA; beta-Alanine; Propanoyl-CoA; Uracil; L-Histidine; 3-Oxopropanoate; Spermidine; 4-Aminobutanoate; Malonate; Carnosine; 5,6-Dihydrouracil; 4-Aminobutyraldehyde; Spermine; Propynoate; Pantothenate; Propenoyl-CoA; 1,3-Diaminopropane; 3-Hydroxypropanoate; N-Acetyl-beta-alanine; beta-Alanyl-N(pi)-methyl-L-histidine; beta-Alanyl-CoA; 3-Ureidopropionate; D-4'-Phosphopantothenate; Quinolinate; beta-Alanyl-L-arginine; beta-Alanyl-L-lysine; 3-Aminopropanal; 3-Hydroxypropionyl-CoA; beta-Nitropropanoate; 3-Aminopropiononitrile

[Related pathways]
- Fatty acid biosynthesis; Pyrimidine metabolism; Alanine, aspartate and glutamate metabolism; Arginine and proline metabolism; Cyanoamino acid metabolism; Propanoate metabolism; Pantothenate and CoA biosynthesis
